Glycosylphosphatidylinositol-anchor biosynthesis in Cellulomonas fimi

Class: Glycolipid biosynthesis. Proteins placed by automatic annotation (unreviewed entries).

Other members. Genes: HIR71_04190 (A0A7Y0QHR9)
